Menaquinone biosynthesis in Halorubrum lipolyticum DSM 21995

Class: Quinol/quinone metabolism. Proteins placed by automatic annotation (unreviewed entries).

Sub-pathway: menaquinol from 1,4-dihydroxy-2-naphthoate
Step 1 of 2: 1,4-dihydroxy-2-naphthoate polyprenyltransferase (EC 2.5.1.74). Genes: menA (C469_03190, M0P0I5)
  an all-trans-polyprenyl diphosphate + 1,4-dihydroxy-2-naphthoate + H(+) = a 2-demethylmenaquinol + CO2 + diphosphate [RHEA:26478]

Not placed at a step:
Member: o-succinylbenzoate synthase (EC 4.2.1.113). Genes: menC (C469_03195, M0P1D5)
  (1R,6R)-6-hydroxy-2-succinyl-cyclohexa-2,4-diene-1-carboxylate = 2-succinylbenzoate + H2O [RHEA:10196]
Member: 1,4-dihydroxy-2-naphthoyl-CoA synthase (EC 4.1.3.36). Genes: menB (C469_11811, M0NNW3)
  2-succinylbenzoyl-CoA + H(+) = 1,4-dihydroxy-2-naphthoyl-CoA + H2O [RHEA:26562]
